Riboflavin biosynthesis in Thiopseudomonas alkaliphila

Class: Cofactor biosynthesis. Proteins placed by automatic annotation (unreviewed entries).

Sub-pathway: 2-hydroxy-3-oxobutyl phosphate from D-ribulose 5-phosphate
Step 1 of 1: 3,4-dihydroxy-2-butanone-4-phosphate synthase (EC 4.1.99.12). Genes: ribB (AKN88_08085, A0A0K1XER1)
  D-ribulose 5-phosphate = (2S)-2-hydroxy-3-oxobutyl phosphate + formate + H(+) [RHEA:18457]

Sub-pathway: 5-amino-6-(D-ribitylamino)uracil from GTP
Step 1 of 4: GTP cyclohydrolase II (EC 3.5.4.25). Genes: ribA (AKN88_03925, A0A0K1XDD4)
  GTP + 4 H2O = 2,5-diamino-6-hydroxy-4-(5-phosphoribosylamino)-pyrimidine + formate + 2 phosphate + 3 H(+) [RHEA:23704]
Step 2 of 4: diaminohydroxyphosphoribosylaminopyrimidine deaminase (EC 3.5.4.26); 5-amino-6-(5-phosphoribosylamino)uracil reductase (EC 1.1.1.193). Genes: AKN88_03010 (A0A0K1XCW5)
  2,5-diamino-6-hydroxy-4-(5-phosphoribosylamino)-pyrimidine + H2O + H(+) = 5-amino-6-(5-phospho-D-ribosylamino)uracil + NH4(+) [RHEA:21868]
  5-amino-6-(5-phospho-D-ribitylamino)uracil + NADP(+) = 5-amino-6-(5-phospho-D-ribosylamino)uracil + NADPH + H(+) [RHEA:17845]

Sub-pathway: riboflavin from 2-hydroxy-3-oxobutyl phosphate and 5-amino-6-(D-ribitylamino)uracil
Step 1 of 2: 6,7-dimethyl-8-ribityllumazine synthase (EC 2.5.1.78). Genes: ribH (AKN88_08090, A0A0K1XEX4)
  (2S)-2-hydroxy-3-oxobutyl phosphate + 5-amino-6-(D-ribitylamino)uracil = 6,7-dimethyl-8-(1-D-ribityl)lumazine + phosphate + 2 H2O + H(+) [RHEA:26152]
